# Cell cycle organisation > DNA replication > elongation > DNA polymerase epsilon complex

Organism: Brassica rapa
Source: MapMan bin assignment (PLAZA 5.0)

Cell cycle organisation > DNA replication > elongation > DNA polymerase epsilon complex > catalytic component POL2/POLE1 (1):
- BraA06t23736Z

Cell cycle organisation > DNA replication > elongation > DNA polymerase epsilon complex > non-catalytic component Dpb2 (1):
- BraA03t11882Z

Cell cycle organisation > DNA replication > elongation > DNA polymerase epsilon complex > non-catalytic component Dpb4 (1):
BraA07t29539Z

Identifier: 13.2.3.3
Parent bin: Cell cycle organisation > DNA replication > elongation
Child terms with annotated genes: Cell cycle organisation > DNA replication > elongation > DNA polymerase epsilon complex > catalytic component POL2/POLE1 (1); Cell cycle organisation > DNA replication > elongation > DNA polymerase epsilon complex > non-catalytic component Dpb2 (1); Cell cycle organisation > DNA replication > elongation > DNA polymerase epsilon complex > non-catalytic component Dpb4 (1)
